Organism: Mus musculus
Source: Rat Genome Database disease ontology annotations
Evidence codes: ISO sequence orthology

Genes annotated directly (1):
- Hspb1 (heat shock protein family B (small) member 1): ISO from CTD; ISO from OMIM; ISO from ClinVar PMID:15122254

Disease: Charcot-Marie-Tooth disease axonal type 2F
A Charcot-Marie-Tooth disease type 2 that has material basis in mutation in the gene encoding heat-shock 27-kD protein-1 (HSPB1).
Identifier: DOID:0110163
Synonyms: autosomal dominant Charcot-Marie-Tooth disease type 2F; Charcot-Marie-Tooth disease, neuronal, type 2F; Charcot-Marie-Tooth disease type 2F; Charcot-Marie-Tooth neuronal type 2F; Charcot-Marie-Tooth neuropathy, type 2F; CMT 2F
Parent terms: is a Charcot-Marie-Tooth disease type 2; is a autosomal dominant disease
